Organism: Mus musculus
Source: Rat Genome Database disease ontology annotations
Evidence codes: ISO sequence orthology

Genes annotated directly (2):
- Wdr35 (WD repeat domain 35): ISO from OMIM; ISO from ClinVar PMID:16199547; ISO PMID:22987818
- Spag17 (sperm associated antigen 17): ISO from ClinVar

Disease: cranioectodermal dysplasia 2
A cranioectodermal dysplasia that has material basis in compound heterozygous mutation in the WDR35 gene on chromosome 2p24.
Identifier: DOID:0080804
Synonyms: CED2
Parent terms: is a cranioectodermal dysplasia
